A KEGG organism pathway
Organism: Phosphitispora sp. TUW77 (Prokaryotes > Bacteria > Clostridia > Phosphitispora)
Derived from the reference map by orthology, which does not show that the pathway is active here.
Only part of this genome's gene assignments is listed here.

Genes:
  ffs (ABFY19_00135): signal recognition particle 4.5S RNA [K01983]
  secA (ABFY19_12565): preprotein translocase subunit SecA [K03070; EC 7.4.2.8]
  secE (ABFY19_00965): preprotein translocase subunit SecE [K03073]
  secF (ABFY19_05515): preprotein translocase subunit SecF [K03074]
  secG (ABFY19_12365): preprotein translocase subunit SecG [K03075]
  secY (ABFY19_01135): preprotein translocase subunit SecY [K03076]
  lepB (ABFY19_02245): signal peptidase I [K03100; EC 3.4.21.89]
  lepB (ABFY19_07665): signal peptidase I [K03100; EC 3.4.21.89]
  lspA (ABFY19_10005): signal peptidase II [K03101; EC 3.4.23.36]
  ffh (ABFY19_07705): signal recognition particle subunit SRP54 [K03106; EC 3.6.5.4]
  ftsY (ABFY19_07740): fused signal recognition particle receptor [K03110]
  tatC (ABFY19_09660): sec-independent protein translocase protein TatC [K03118]
  yajC (ABFY19_05500): preprotein translocase subunit YajC [K03210]

The pathway described above: Protein export - Phosphitispora sp. TUW77
KEGG pathway phos03060
Class: Genetic Information Processing > Folding, sorting and degradation

The protein export is the active transport of proteins from the cytoplasm to the exterior of the cell, or to the periplasmic compartment in Gram-negative bacteria. The sec dependent pathway is the general protein export system that transports newly synthesized proteins into or across the cell membrane. The translocation channel is formed from a conserved trimeric membrane protein complex, called the Sec61/SecY complex. The twin-arginine translocation (Tat) pathway is another protein transport system that transports folded proteins in bacteria, archaea, and chloroplasts. Many Tat systems comprise three functionally different membrane proteins, TatA, TatB, and TatC, but TatA and TatE seem to have overlapping functions, with TatA having by far the more important role.
